Tetrahydrobiopterin biosynthesis in Plasmodium vinckei petteri

Class: Cofactor biosynthesis. Proteins placed by automatic annotation (unreviewed entries).

Other members. Genes: PVPCR_1102710 (W7AIV4)
